Galactose metabolism in Exophiala dermatitidis NIH/UT8656

Class: Carbohydrate metabolism. Proteins placed by automatic annotation (unreviewed entries).

Member: galactokinase (EC 2.7.1.6). Genes: HMPREF1120_02007 (H6BQK8)
  alpha-D-galactose + ATP = alpha-D-galactose 1-phosphate + ADP + H(+) [RHEA:13553]
Member: UDP-glucose--hexose-1-phosphate uridylyltransferase (EC 2.7.7.12). Genes: HMPREF1120_06864 (H6C7N2)
  alpha-D-galactose 1-phosphate + UDP-alpha-D-glucose = alpha-D-glucose 1-phosphate + UDP-alpha-D-galactose [RHEA:13989]
Member: UDP-glucose 4-epimerase (EC 5.1.3.2). Genes: HMPREF1120_01443 (H6BP22)
  UDP-alpha-D-glucose = UDP-alpha-D-galactose [RHEA:22168]
